UDP-N-acetyl-alpha-D-glucosamine biosynthesis in Olsenella porci

Class: Nucleotide-sugar biosynthesis. Proteins placed by automatic annotation (unreviewed entries).

Sub-pathway: UDP-N-acetyl-alpha-D-glucosamine from N-acetyl-alpha-D-glucosamine 1-phosphate
Step 1 of 1: UDP-N-acetylglucosamine diphosphorylase (EC 2.7.7.23); glucosamine-1-phosphate N-acetyltransferase (EC 2.3.1.157). Genes: glmU (FYJ68_01830, A0A6N7XQV0)
  N-acetyl-alpha-D-glucosamine 1-phosphate + UTP + H(+) = UDP-N-acetyl-alpha-D-glucosamine + diphosphate [RHEA:13509]
  alpha-D-glucosamine 1-phosphate + acetyl-CoA = N-acetyl-alpha-D-glucosamine 1-phosphate + CoA + H(+) [RHEA:13725]
